L-alanine degradation via transaminase pathway in Pluvianellus socialis

Class: Amino-acid degradation. Proteins placed by automatic annotation (unreviewed entries).

Sub-pathway: pyruvate from L-alanine
Step 1 of 1: alanine transaminase (EC 2.6.1.2). Genes: Gpt2 (PLUSOC_R05136, A0A7L3D8H6)
  L-alanine + 2-oxoglutarate = pyruvate + L-glutamate [RHEA:19453]
